Protoporphyrin-IX biosynthesis in Jeotgalibacillus proteolyticus

Class: Porphyrin-containing compound metabolism. Proteins placed by automatic annotation (unreviewed entries).

Sub-pathway: 5-aminolevulinate from L-glutamyl-tRNA(Glu)
Step 1 of 2: glutamyl-tRNA reductase (EC 1.2.1.70). Genes: hemA (C4B60_05735, A0A2S5GF66)
  (S)-4-amino-5-oxopentanoate + tRNA(Glu) + NADP(+) = L-glutamyl-tRNA(Glu) + NADPH + H(+) [RHEA:12344]
Step 2 of 2: glutamate-1-semialdehyde 2,1-aminomutase (EC 5.4.3.8). Genes: hemL (C4B60_18075, A0A2S5G762), hemL (C4B60_05710, A0A2S5GEX9)
  (S)-4-amino-5-oxopentanoate = 5-aminolevulinate [RHEA:14265]

Sub-pathway: coproporphyrinogen-III from 5-aminolevulinate
Step 1 of 4: porphobilinogen synthase (EC 4.2.1.24). Genes: C4B60_05715 (A0A2S5GET6)
  2 5-aminolevulinate = porphobilinogen + 2 H2O + H(+) [RHEA:24064]
Step 3 of 4: uroporphyrinogen-III synthase (EC 4.2.1.75). Genes: C4B60_05720 (A0A2S5GF41)
  hydroxymethylbilane = uroporphyrinogen III + H2O [RHEA:18965]
Step 4 of 4: uroporphyrinogen decarboxylase (EC 4.1.1.37). Genes: hemE (C4B60_03195, A0A2S5GH71)
  uroporphyrinogen III + 4 H(+) = coproporphyrinogen III + 4 CO2 [RHEA:19865]
